Organism: Solanum tuberosum
Source: MapMan bin assignment (Mercator4 v7, UniTato)

1 (1):
Soltu.DM.08G001460

MapMan bin: 26 > 8 > 2 > 4
Identifier: 26.8.2.4
Parent bin: External stimuli response > toxic compounds > arsenic
Child terms with annotated genes: 26 > 8 > 2 > 4 > 1 (1)
